L-leucine biosynthesis in Jatrophihabitans endophyticus

Class: Amino-acid biosynthesis. Proteins placed by automatic annotation (unreviewed entries).

Sub-pathway: L-leucine from 3-methyl-2-oxobutanoate
Step 1 of 4: 2-isopropylmalate synthase (EC 2.3.3.13). Genes: leuA (SAMN05443575_1405, A0A1M5H5L9)
  3-methyl-2-oxobutanoate + acetyl-CoA + H2O = (2S)-2-isopropylmalate + CoA + H(+) [RHEA:21524]
Step 2 of 4: 3-isopropylmalate dehydratase (EC 4.2.1.33). Genes: leuD (SAMN05443575_0454, A0A1M5D4L7), leuC (SAMN05443575_0455, A0A1M5D4P5)
  (2R,3S)-3-isopropylmalate = (2S)-2-isopropylmalate [RHEA:32287]
Step 3 of 4: 3-isopropylmalate dehydrogenase (EC 1.1.1.85). Genes: leuB (SAMN05443575_0496, A0A1M5D8Z8)
  (2R,3S)-3-isopropylmalate + NAD(+) = 4-methyl-2-oxopentanoate + CO2 + NADH [RHEA:32271]
Step 4 of 4: branched-chain-amino-acid transaminase (EC 2.6.1.42). Genes: SAMN05443575_1623 (A0A1M5HSN9)
  L-isoleucine + 2-oxoglutarate = (S)-3-methyl-2-oxopentanoate + L-glutamate [RHEA:24801]
  L-valine + 2-oxoglutarate = 3-methyl-2-oxobutanoate + L-glutamate [RHEA:24813]
  L-leucine + 2-oxoglutarate = 4-methyl-2-oxopentanoate + L-glutamate [RHEA:18321]
